Heme A biosynthesis in Inquilinus limosus

Class: Porphyrin-containing compound metabolism. Proteins placed by automatic annotation (unreviewed entries).

Sub-pathway: heme A from heme O
Step 1 of 1: heme a synthase (EC 1.17.99.9). Genes: ctaA (BWR60_18505, A0A211ZK26)
  Fe(II)-heme o + 2 A + H2O = Fe(II)-heme a + 2 AH2 [RHEA:63388]
